Lysine metabolism in Lysobacter spongiicola DSM 21749
Subsystem of EMBL GEMs Lysobacter spongiicola DSM 21749, a genome-scale metabolic model of Lysobacter spongiicola DSM 21749. It holds 16 reactions and 8 genes.
The model file names no subsystems; reactions are grouped by the subsystem or pathway that their identifiers have in BiGG, VMH, KEGG or MetaCyc, so a group may be only a fragment of its pathway.

- L-Lysine + O2 => CO2 + H+ + H2O + 5-Aminopentanamide in the cytosol. Lysine oxygenase (EC 1.13.12.2), no gene assigned.
- H2O + 5-Aminopentanamide => 5-Aminopentanoate + Ammonia in the cytosol. APENTAMAH (EC 3.5.1.30), encoded by WP_078757059.1.
- 2-Oxoglutarate + 5-Aminopentanoate <=> L-Glutamate + 5-Oxopentanoate in the cytosol. 5-aminopentanoate:2-oxoglutarate aminotransferase (EC 2.6.1.48), no gene assigned.
- L-Glutamate + 2 Oxoadipate <=> 2-Oxoglutarate + L 2 Aminoadipate in the cytosol. 2 aminoadipate transaminase (EC 2.6.1.39), no gene assigned.
- 2-Oxoglutarate + D-Lysine <=> D-Glutamate + 6-Amino-2-oxohexanoate in the cytosol. D Lysine2 oxoglutarate aminotransferase, no gene assigned.
- 6-Amino-2-oxohexanoate <=> H2O + Delta1-Piperideine-2-carboxylate in the cytosol. PPD2CSPp spontaneous cyclization reaction, no gene assigned.
- H+ + NADPH + Delta1-Piperideine-2-carboxylate => NADP+ + L-Pipecolate in the cytosol. L PipecolateNADP 2 oxidoreductase (EC 1.5.1.21), no gene assigned.
- O2 + L-Pipecolate => H+ + Hydrogen peroxide + 2,3,4,5-Tetrahydropyridine-2-carboxylate in the cytosol. L Pipecolateoxygen 1 6 oxidoreductase (EC 1.5.3.7), no gene assigned.
- H+ + H2O + 2,3,4,5-Tetrahydropyridine-2-carboxylate <=> L 2 Aminoadipate 6 semialdehyde in the cytosol. AAPSAS (EC 1.2.1.31, 1.4.1.18), no gene assigned.
- H2O + NAD+ + L 2 Aminoadipate 6 semialdehyde => 2 H+ + NADH + L 2 Aminoadipate in the cytosol. L-aminoadipate-semialdehyde dehydrogenase (NADH) (EC 1.2.1.31), encoded by WP_078757519.1.
- H2O + NAD+ + 5-Oxopentanoate => 2 H+ + NADH + Glutarate in the cytosol. Glutarate-semialdehyde:NAD+ oxidoreductase (EC 1.2.1.20), encoded by WP_078757527.1 or WP_078757538.1.
- ATP + CoA + Glutarate => ADP + Phosphate + Glutaryl-CoA in the cytosol. Glutaryl-CoA synthetase (EC 6.2.1.6), encoded by WP_078758397.1.
- FAD + H+ + Glutaryl-CoA => Crotonoyl-CoA + CO2 + FADH2 in the cytosol. Glutaryl-CoA dehydrogenase (citosol) (EC 1.3.99.7), encoded by WP_078756773.1.
- L-Lysine <=> D-Lysine in the cytosol. Lysine racemase (EC 5.1.1.9), no gene assigned.
- H+ + 2 Oxoadipate + Lipoamide => CO2 + S-Glutaryldihydrolipoamide in the cytosol. 2 Oxoadipatelipoamde 2 oxidoreductase decarboxylating and acceptor succinylating (EC 1.2.4.2), encoded by WP_078757031.1.
- CoA + S-Glutaryldihydrolipoamide => Dihydrolipoamide + Glutaryl-CoA in the cytosol. Glutaryl CoAdihydrolipoamide S succinyltransferase (EC 2.3.1.61), encoded by WP_078757030.1.